Organism: Drosophila sechellia. Proteins placed by automatic annotation (unreviewed entries).

Member: glycerol-3-phosphate dehydrogenase (NAD(+)) (EC 1.1.1.8). Genes: Dsec\GM15578 (Dsec_GM15578, B4I8H3)
  sn-glycerol 3-phosphate + NAD(+) = dihydroxyacetone phosphate + NADH + H(+) [RHEA:11092]

Pathway: alpha-glycerophosphate cycle (phospholipid metabolism) in Drosophila sechellia.
